One subsystem of AGORA2 Rahnella aquatilis CIP 78 65 ATCC 33071, a genome-scale metabolic model of Rahnella aquatilis CIP 78 65 ATCC 33071, version 2.01: 5 reactions and 3 genes.

- ATP + H+ + Propionate → Propinol adenylate + Diphosphate in the cytosol. Propanoate:CoA ligase (AMP-forming) irreversible, encoded by RAHAQ2_RS01980.
- Propinol adenylate + CoA ⇌ AMP + H+ + Propanoyl-CoA in the cytosol. Propinol Adenylate:Coa Ligase (AMP-Forming) Ec:6.2.1.17 Ec:6.2.1.1, encoded by RAHAQ2_RS01980.
- ATP + D-glycerate → 3-Phospho-D-glycerate + ADP + H+ in the cytosol. ATP:(R)-Glycerate 3-Phosphotransferase Ec:2.7.1.31, encoded by RAHAQ2_RS03255.
- Isocitrate + NADP+ ⇌ oxalatosuccinate(3-) + H+ + NADPH in the cytosol. Isocitrate:NADP+ Oxidoreductase (Decarboxylating) Ec:1.1.1.42, encoded by RAHAQ2_RS14215.
- oxalatosuccinate(3-) + H+ → 2-Oxoglutarate + CO2 in the cytosol. Oxalosuccinate:NADP+ Oxidoreductase (Decarboxylating) Ec:1.1.1.42, encoded by RAHAQ2_RS14215.

Subsystem: Unassigned